Lipids in Solibacillus silvestris DSM 12223
Subsystem of EMBL GEMs Solibacillus silvestris DSM 12223, a genome-scale metabolic model of Solibacillus silvestris DSM 12223. It holds 6 reactions and 7 genes.
The model file names no subsystems; reactions are grouped by the subsystem or pathway that their identifiers have in BiGG, VMH, KEGG or MetaCyc, so a group may be only a fragment of its pathway.

1. Acetyl CoA C acyltransferase  decanoyl CoA (ACACT5r_1), EC 2.3.1.16
   Acetyl-CoA + Decanoyl CoA <-> 3-Oxododecanoyl-CoA + CoA  (cytosol)
   Genes: WP_008408694.1

2. Acetyl CoA C acyltransferase  dodecanoyl CoA (ACACT6r_1)
   Acetyl-CoA + Dodecanoyl CoA n C120CoA <-> 3-Oxotetradecanoyl-CoA + CoA  (cytosol)
   Genes: WP_008408694.1

3. Acyl CoA dehydrogenase  2 methylbutnoyl CoA (ACOAD20), EC 1.3.99.2
   O2 + 2 2-Methylbutanoyl-CoA -> 2 H2O + 2 Trans-2-Methylbut-2-enoyl-CoA  (cytosol)
   Genes: WP_008403107.1 or WP_008404527.1 or WP_008408692.1

4. Acyl CoA dehydrogenase  decanoyl CoA (ACOAD4_1), EC 1.1.1, 1.3.99.3
   NAD+ + Decanoyl CoA <-> Trans-Dec-2-enoyl-CoA + H+ + NADH  (cytosol)
   Genes: WP_008404507.1 or WP_008404510.1

5. Acyl CoA dehydrogenase  dodecanoyl CoA (ACOAD5_1)
   NAD+ + Dodecanoyl CoA n C120CoA <-> H+ + NADH + Trans Dodec 2 enoyl CoA  (cytosol)
   Genes: WP_008404507.1 or WP_008404510.1

6. 3 hydroxyacyl CoA dehydrogenase (HACOADr)
   NAD+ + 3-Hydroxy-2-methylpropanoate -> H+ + NADH + S Methylmalonate semialdehyde  (cytosol)
   Genes: WP_039967496.1